A KEGG organism pathway
Organism: Nakamurella multipartita (Prokaryotes > Bacteria > Actinomycetota > Nakamurella)
Derived from the reference map by orthology, which does not show that the pathway is active here.

Reactions:
  Palmitoyl-CoA => Hexadecanoic acid. Palmitoyl-CoA + H2O <=> CoA + Hexadecanoic acid (R01274, EC 3.1.2.2, 3.1.2.20, 3.1.2.-). Catalysed by acyl-CoA thioesterase I: Namu_3345; acyl-CoA thioesterase II: Namu_3069.
  Octadecanoyl-[acyl-carrier protein] => Oleoyl-[acyl-carrier protein]. Octadecanoyl-[acyl-carrier protein] + 2 Reduced ferredoxin + Oxygen + 2 H+ <=> Oleoyl-[acyl-carrier protein] + 2 Oxidized ferredoxin + 2 H2O (R03370, EC 1.14.19.2). Catalysed by acyl-[acyl-carrier protein] desaturase: Namu_0992.
  Links Stearoyl-CoA and Oleoyl-CoA. Stearoyl-CoA + NADPH + H+ + Oxygen <=> Oleoyl-CoA + NADP+ + 2 H2O (R12048, EC 1.14.19.-). Catalysed by NADPH-dependent stearoyl-CoA 9-desaturase: Namu_2413; stearoyl-CoA 9-desaturase NADPH oxidoreductase: Namu_2412.

This pathway is Biosynthesis of unsaturated fatty acids - Nakamurella multipartita.
KEGG pathway nml01040
Class: Metabolism > Lipid metabolism
